# KN541440.1_FG002 targets

Organism: Oryza longistaminata
Source: PlantRegMap
Method: promoter motif matches that lie in conserved elements or pass the FunTFBS conservation filter

Targets with a functional binding site (FunTFBS) (27):
KN539476.1_FG003, KN541091.1_FG002, KN542815.1_FG002, KN538938.1_FG021, KN541122.1_FG001, KN539372.1_FG009, KN539267.1_FG007, KN541075.1_FG004, KN539548.1_FG004, KN538856.1_FG042, KN540149.1_FG003, KN538724.1_FG052, KN539881.1_FG011, KN538681.1_FG226, KN538984.1_FG013, KN538807.1_FG042, KN538728.1_FG039, KN541326.1_FG001, KN539288.1_FG001, KN539230.1_FG013, KN540940.1_FG004, KN539371.1_FG016, KN538860.1_FG008, KN540018.1_FG001, KN538738.1_FG033,
KN539286.1_FG010, KN539225.1_FG002

Targets with a motif in a conserved element (92):
KN539173.1_FG008, KN538797.1_FG005, KN539122.1_FG012, KN538794.1_FG006, KN539844.1_FG001, KN541155.1_FG005, KN539276.1_FG006, KN538688.1_FG104, KN541508.1_FG001, KN538815.1_FG017, KN539091.1_FG004, KN539611.1_FG001, KN542415.1_FG002, KN539989.1_FG004, KN541539.1_FG001, KN540794.1_FG004, KN538702.1_FG106, KN539809.1_FG003, KN540596.1_FG003, KN539922.1_FG004, KN541956.1_FG001, KN538739.1_FG003, KN539797.1_FG003, KN539161.1_FG004, KN539956.1_FG003,
KN538873.1_FG009, KN538701.1_FG058, KN538758.1_FG048, KN538696.1_FG007, KN538811.1_FG028, KN540971.1_FG001, KN538949.1_FG010, KN538843.1_FG035, KN539453.1_FG003, KN540662.1_FG003, KN538811.1_FG001, KN538740.1_FG006, KN538719.1_FG042, KN539094.1_FG013, KN541050.1_FG005, KN538712.1_FG019, KN539009.1_FG010, KN539289.1_FG011, KN539462.1_FG004, KN538757.1_FG042, KN539458.1_FG011, KN538714.1_FG037, KN539082.1_FG001, KN538879.1_FG002, KN538739.1_FG016,
KN538714.1_FG040, KN539480.1_FG001, KN539857.1_FG008, KN540293.1_FG006, KN539823.1_FG004, KN540654.1_FG002, KN539202.1_FG011, KN538852.1_FG042, KN541479.1_FG003, KN539838.1_FG002, KN540116.1_FG004, KN539746.1_FG008, KN540317.1_FG003, KN539923.1_FG005, KN538681.1_FG214, KN540032.1_FG003, KN539445.1_FG007, KN539668.1_FG001, KN539236.1_FG010, KN542736.1_FG002, KN540197.1_FG001, KN539142.1_FG005, KN539416.1_FG006, KN538696.1_FG014, KN538681.1_FG024,
KN538724.1_FG103, KN539135.1_FG002, KN539619.1_FG002, KN538811.1_FG031, KN538701.1_FG095, KN539958.1_FG003, KN539308.1_FG002, KN538950.1_FG002, KN541555.1_FG002, KN540194.1_FG005, KN539006.1_FG001, KN538751.1_FG056, KN538686.1_FG137, KN543071.1_FG002, KN538714.1_FG009, KN540100.1_FG001, KN538750.1_FG044
